UDP-N-acetylmuramoyl-pentapeptide biosynthesis II (lysine-containing)

Organism: Streptococcus pneumoniae TIGR4
Source: SPNE170187Cyc 17.0 (computationally predicted pathway/genome database)

Steps:
1. UDP-N-acetyl-α-D-glucosamine + phosphoenolpyruvate => UDP-N-acetyl-α-D-glucosamine-enolpyruvate + phosphate (EC 2.5.1.7; UDPNACETYLGLUCOSAMENOLPYRTRANS-RXN)
   enzyme: UDP-N-acetylglucosamine 1-carboxyvinyltransferase, encoded by SP_1081, SP_1966; located in cytoplasm
2. H+ + NADPH + UDP-N-acetyl-α-D-glucosamine-enolpyruvate => NADP+ + UDP-N-α-D-acetylmuramate (EC 1.1.1.158; UDPNACETYLMURAMATEDEHYDROG-RXN)
   enzyme: UDP-N-acetylenolpyruvoylglucosamine reductase, encoded by murB (SP_1390); located in cytoplasm
3. L-alanine + UDP-N-α-D-acetylmuramate + ATP => H+ + UDP-N-acetylmuramyl-L-Ala + phosphate + ADP (EC 6.3.2.8; UDP-NACMUR-ALA-LIG-RXN)
   enzyme: UDP-N-acetylmuramate--L-alanine ligase, encoded by murC (SP_1521); located in cytoplasm
4. L-glutamate => D-glutamate (EC 5.1.1.3; GLUTRACE-RXN)
   enzyme: glutamate racemase, encoded by SP_1881; located in cytoplasm
5. UDP-N-acetylmuramyl-L-Ala + D-glutamate + ATP => H+ + UDP-N-acetylmuramoyl-L-alanyl-D-glutamate + phosphate + ADP (EC 6.3.2.9; UDP-NACMURALA-GLU-LIG-RXN)
   enzyme: UDP-N-acetylmuramoyl-L-alanyl-D-glutamate synthetase, encoded by murD (SP_0688); located in cytoplasm
   follows step 3
6. UDP-N-acetylmuramoyl-L-alanyl-D-glutamate + L-lysine + ATP => H+ + phosphate + UDP-N-acetylmuramoyl-L-alanyl-γ-D-glutamyl-L-lysine + ADP (EC 6.3.2.7; 6.3.2.7-RXN)
   enzyme: UDP-N-acetylmuramoyl-L-alanyl-D-glutamate--L-lysine ligase, encoded by murE (SP_1530); located in cytoplasm; evidence: computational, PMID 15189570
7. 2 D-alanine + ATP => H+ + D-alanyl-D-alanine + phosphate + ADP (EC 6.3.2.4; DALADALALIG-RXN)
   enzyme: D-alanyl-alanine synthetase A, encoded by ddl (SP_1671); located in cytoplasm
8. UDP-N-acetylmuramoyl-L-alanyl-γ-D-glutamyl-L-lysine + D-alanyl-D-alanine + ATP => H+ + UDP-N-acetyl-α-D-muramoyl-L-alanyl-γ-D-glutamyl-L-lysyl-D-alanyl-D-alanine + phosphate + ADP (EC 6.3.2.10; 6.3.2.10-RXN)
   enzyme: UDP-N-acetylmuramoyl-tripeptide--D-alanyl-D-alanine ligase, encoded by SP_1670; located in cytoplasm; evidence: computational, PMID 15189570
   follows step 6

Genes (9): SP_1081, SP_1966, murB, murC, SP_1881, murD, murE, ddl, SP_1670

Identifier: PWY-6386
Pathway class: UDP-N-Acetylmuramoyl-Pentapeptide Biosynthesis
Part of: peptidoglycan biosynthesis IV (Enterococcus faecium); peptidoglycan biosynthesis V (β-lactam resistance)
Linked pathways: UDP-N-acetyl-α-D-glucosamine -> UDP-N-acetyl-D-glucosamine biosynthesis I; L-lysine -> lysine biosynthesis I; L-alanine -> alanine biosynthesis I; D-alanine -> alanine biosynthesis I
Evidence: computational
